One subsystem of EMBL GEMs Lactobacillus uvarum DSM 19971, a genome-scale metabolic model of Lactobacillus uvarum DSM 19971: 26 reactions and 16 genes.
The model file names no subsystems; reactions are grouped by the subsystem or pathway that their identifiers have in BiGG, VMH, KEGG or MetaCyc, so a group may be only a fragment of its pathway.

- Acetyl-CoA + L-Homoserine <-> Coenzyme A + O Acetyl L homoserine in the cytosol. Homoserine O trans acetylase (EC 2.3.1.31), encoded by WP_057737684.1 or WP_057738045.1.
- Hydrogen sulfide + O Acetyl L homoserine -> Acetate + H+ + L-Homocysteine in the cytosol. O acetylhomoserine  thiol  lyase (EC 2.5.1.49), encoded by WP_057736105.1 or WP_057737684.1 or WP_057737936.1.
- S-Adenosyl-L-homocysteine + H2O <-> Adenosine + L-Homocysteine in the cytosol. Adenosylhomocysteinase (EC 3.3.1.1), no gene assigned.
- L-Homocysteine + L-Serine -> L-Cystathionine + H2O in the cytosol. Cystathionine beta synthase (EC 4.2.1.22), encoded by WP_057736106.1.
- L-Cystathionine + H2O -> 2-Oxobutanoate + L-Cysteine + Ammonium in the cytosol. Cystathionine g lyase (EC 4.4.1.1), encoded by WP_057736105.1.
- L-Cysteine + O Acetyl L homoserine -> Acetate + L-Cystathionine + H+ in the cytosol. Metb1 (EC 2.5.1.48), encoded by WP_057736105.1.
- L-Cystathionine + H2O -> L-Homocysteine + Ammonium + Pyruvate in the cytosol. Cystathionine b-lyase (EC 4.4.1.8), encoded by WP_057737805.1 or WP_057737936.1 or WP_057738421.1.
- S-Adenosyl-L-methionine + L-Homocysteine -> S-Adenosyl-L-homocysteine + H+ + L-Methionine in the cytosol. Homocysteine S-methyltransferase (EC 2.1.1.10), encoded by WP_057737032.1.
- S-Adenosyl-L-homocysteine + H2O -> Adenine + S-Ribosyl-L-homocysteine in the cytosol. S-adenosylhomocysteine nucleosidase (EC 3.2.2.9), encoded by WP_057736031.1.
- S-Ribosyl-L-homocysteine -> 4,5-dihydroxy-2,3-pentanedione + L-Homocysteine in the cytosol. S-ribosylhomocysteine cleavage enzyme (EC 4.4.1.21), encoded by WP_057738225.1.
- 4,5-dihydroxy-2,3-pentanedione -> (2R,4S)-2-methyl-2,4-dihydroxydihydrofuran-3-one in the cytosol. 4,5-dihydroxy-2,3-pentanedione cyclization (spontaneous), spontaneous (no gene).
- H2O + (2R,4S)-2-methyl-2,4-dihydroxydihydrofuran-3-one -> (2R,4S)-2-methyl-2,3,3,4-tetrahydroxytetrahydrofuran in the cytosol. (2R,4S)-2-methyl-2,3,3,4-tetrahydroxytetrahydrofuran synthesis (spontaneous), spontaneous (no gene).
- L-Homocysteine + S-Methyl-L-methionine -> H+ + 2 L-Methionine in the cytosol. Homocysteine Methyltransferase (EC 2.1.1.10), encoded by WP_057737032.1.
- ATP + H2O + L-Methionine -> S-Adenosyl-L-methionine + Phosphate + Diphosphate in the cytosol. Methionine adenosyltransferase (EC 2.5.1.6), encoded by WP_057737961.1.
- H2O + L-Methionine -> 2-Oxobutanoate + Ammonium + Methanethiol in the cytosol. Methionine g lyase (EC 4.4.1.11), encoded by WP_057738412.1.
- Hydrogen peroxide + L-Methionine -> H2O + L-Methionine Sulfoxide in the cytosol. Methionine oxidation (spontaneous), spontaneous (no gene).
- L-Methionine Sulfoxide + Reduced thioredoxin -> H2O + L-Methionine + Oxidized thioredoxin in the cytosol. L-methionine-S-oxide reductase (EC 1.8.4.14), encoded by WP_057737393.1.
- Hydrogen peroxide + L-Methionine -> H2O + L-methionine-R-sulfoxide in the cytosol. Methionine oxidation 2 (spontaneous), spontaneous (no gene).
- L-methionine-R-sulfoxide + Reduced thioredoxin -> H2O + L-Methionine + Oxidized thioredoxin in the cytosol. L-methionine-R-sulfoxide reductase (EC 1.8.4.14), encoded by WP_057737393.1.
- 5-Methyltetrahydrofolate + L-Homocysteine -> H+ + L-Methionine + 5,6,7,8-Tetrahydrofolate in the cytosol. Methionine synthase (EC 2.1.1.13), encoded by WP_057735638.1.
- 5-Methyltetrahydrofolate + L-Homocysteine -> L-Methionine + 5,6,7,8-Tetrahydrofolate in the cytosol. METS (EC 2.1.1.13), encoded by WP_057735638.1.
- L-Cysteine + O-Succinyl-L-homoserine -> L-Cystathionine + H+ + Succinate in the cytosol. O-succinylhomoserine lyase (L-cysteine) (EC 2.5.1.48), encoded by WP_057736105.1 or WP_057737936.1.
- L-Homoserine + Succinyl-CoA -> Coenzyme A + O-Succinyl-L-homoserine in the cytosol. Homoserine O-succinyltransferase (EC 2.3.1.46), encoded by WP_057737165.1 or WP_057738045.1.
- Hydrogen sulfide + O-Succinyl-L-homoserine -> L-Homocysteine + Succinate in the cytosol. O succinylhomoserine lyase  H2S (EC 2.5.1.-, 2.5.1.48), encoded by WP_057736230.1.
- Hydrogen sulfide + O-Succinyl-L-homoserine -> H+ + L-Homocysteine + Succinate in the cytosol. O-succinylhomoserine lyase (H2S) (EC 2.5.1.48), encoded by WP_057736105.1 or WP_057737684.1.
- H2O + O-Succinyl-L-homoserine -> 2-Oxobutanoate + H+ + Ammonium + Succinate in the cytosol. O succinylhomoserine lyase  elimination   reversible (EC 4.2.99.9), encoded by WP_057736105.1 or WP_057736230.1.

Subsystem: Methionine Metabolism